NAD(+) biosynthesis in Fimbriimonas ginsengisoli Gsoil 348

Class: Cofactor biosynthesis. Proteins placed by automatic annotation (unreviewed entries).

Sub-pathway: iminoaspartate from L-aspartate (oxidase route)
Step 1 of 1: L-aspartate oxidase (EC 1.4.3.16). Genes: OP10G_1257 (A0A068NPH1)
  L-aspartate + O2 = iminosuccinate + H2O2 [RHEA:25876]

Sub-pathway: nicotinate D-ribonucleotide from nicotinate
Step 1 of 1: nicotinate phosphoribosyltransferase (EC 6.3.4.21). Genes: pncB (OP10G_4618, A0A068NX21)
  5-phospho-alpha-D-ribose 1-diphosphate + nicotinate + ATP + H2O = nicotinate beta-D-ribonucleotide + ADP + phosphate + diphosphate [RHEA:36163]

Sub-pathway: quinolinate from L-kynurenine
Step 2 of 3: kynureninase (EC 3.7.1.3). Genes: kynU (OP10G_1029, A0A068NLV3)
  3-hydroxy-L-kynurenine + H2O = 3-hydroxyanthranilate + L-alanine + H(+) [RHEA:25143]
  L-kynurenine + H2O = anthranilate + L-alanine + H(+) [RHEA:16813]

Sub-pathway: quinolinate from iminoaspartate
Step 1 of 1: quinolinate synthase (EC 2.5.1.72). Genes: nadA (OP10G_0870, A0A068NKW6)
  iminosuccinate + dihydroxyacetone phosphate = quinolinate + phosphate + 2 H2O + H(+) [RHEA:25888]

Sub-pathway: nicotinate D-ribonucleotide from quinolinate
Step 1 of 1: nicotinate-nucleotide diphosphorylase (carboxylating) (EC 2.4.2.19). Genes: OP10G_0286 (A0A068NPY7), OP10G_3639 (A0A068NUH8)
  nicotinate beta-D-ribonucleotide + CO2 + diphosphate = quinolinate + 5-phospho-alpha-D-ribose 1-diphosphate + 2 H(+) [RHEA:12733]

Sub-pathway: deamido-NAD(+) from nicotinate D-ribonucleotide
Step 1 of 1: nicotinate-nucleotide adenylyltransferase (EC 2.7.7.18). Genes: nadD (OP10G_3737, A0A068NWH9)
  nicotinate beta-D-ribonucleotide + ATP + H(+) = deamido-NAD(+) + diphosphate [RHEA:22860]

Sub-pathway: NAD(+) from deamido-NAD(+) (ammonia route)
Step 1 of 1: NAD(+) synthase (EC 6.3.1.5). Genes: OP10G_4254 (A0A068NW99)
  deamido-NAD(+) + NH4(+) + ATP = AMP + diphosphate + NAD(+) + H(+) [RHEA:21188]
